L-leucine degradation in Chlorella variabilis

Class: Amino-acid degradation. Proteins placed by automatic annotation (unreviewed entries).

Sub-pathway: (S)-3-hydroxy-3-methylglutaryl-CoA from 3-isovaleryl-CoA
Step 2 of 3: methylcrotonoyl-CoA carboxylase (EC 6.4.1.4). Genes: CHLNCDRAFT_49216 (E1ZRG7)
  3-methylbut-2-enoyl-CoA + hydrogencarbonate + ATP = 3-methyl-(2E)-glutaconyl-CoA + ADP + phosphate + H(+) [RHEA:13589]
